EMBL GEMs Pseudoalteromonas tunicata D2: Nitrogen metabolism
Organism: Pseudoalteromonas tunicata D2
7 reactions and 5 genes.
The model file names no subsystems; reactions are grouped by the subsystem or pathway that their identifiers have in BiGG, VMH, KEGG or MetaCyc, so a group may be only a fragment of its pathway.

- Agmatine + H2O → H+ + Ammonium + N-Carbamoylputrescine in the cytosol. Agmatine deaminase (EC 3.5.3.12), encoded by WP_009839736.1.
- 2 H+ + 2 H2O + N-Carbamoylputrescine → Bicarbonate + Ammonium + Putrescine in the cytosol. N-carbamoylputrescine amidohydrolase, encoded by WP_009839735.1.
- Allantoin + H2O → Allantoate + H+ in the cytosol. Allantoinase (EC 3.5.2.5), encoded by WP_009839601.1 or WP_009839979.1.
- Menaquinol 8 [cytosol] + Nitrate [periplasm] → Menaquinone 8 [cytosol] + H2O [periplasm] + Nitrite [periplasm]. Nitrate reductase (Menaquinol-8) (periplasm) (EC 1.7.99.4), no gene assigned.
- Nicotinamide adenine dinucleotide - reduced + 2 Nitric oxide + 2 O2 → H+ + Nicotinamide adenine dinucleotide + 2 Nitrate in the cytosol. Nitric oxide dioxygenase (EC 1.14.12.17), encoded by WP_009839215.1.
- Nicotinamide adenine dinucleotide phosphate - reduced + 2 Nitric oxide + 2 O2 → H+ + Nicotinamide adenine dinucleotide phosphate + 2 Nitrate in the cytosol. Nitric oxide dioxygenase (EC 1.14.12.17), encoded by WP_009839215.1.
- 2 H+ + H2O + (-)-Ureidoglycolate → CO2 + Glyoxylate + 2 Ammonium in the cytosol. Ureidoglycolate hydrolase (EC 3.5.3.19), no gene assigned.

Genes: WP_009839736.1, WP_009839601.1, WP_009839979.1, WP_009839735.1, WP_009839215.1